Regulon: Lus10040181.g targets
Species: Linum usitatissimum
Database: PlantRegMap
Method: promoter scan with the factor's binding motif, no further support

Genes with the motif in their promoter (694):
Lus10004069.g, Lus10034277.g, Lus10032403.g, Lus10035785.g, Lus10011191.g, Lus10027589.g, Lus10006787.g, Lus10001339.g, Lus10018559.g, Lus10023466.g, Lus10032971.g, Lus10037856.g, Lus10021154.g, Lus10033154.g, Lus10028476.g, Lus10011581.g, Lus10004142.g, Lus10035698.g, Lus10026398.g, Lus10033519.g, Lus10010797.g, Lus10032757.g, Lus10026468.g, Lus10018329.g, Lus10009765.g,
Lus10002715.g, Lus10006158.g, Lus10039908.g, Lus10001764.g, Lus10043434.g, Lus10009104.g, Lus10025616.g, Lus10029142.g, Lus10027999.g, Lus10025614.g, Lus10010884.g, Lus10031328.g, Lus10009619.g, Lus10005815.g, Lus10041287.g, Lus10003691.g, Lus10001433.g, Lus10019640.g, Lus10014985.g, Lus10021363.g, Lus10037755.g, Lus10002143.g, Lus10001994.g, Lus10017805.g, Lus10013997.g,
Lus10000118.g, Lus10033543.g, Lus10032363.g, Lus10021787.g, Lus10014535.g, Lus10004858.g, Lus10009747.g, Lus10013996.g, Lus10023961.g, Lus10021701.g, Lus10007402.g, Lus10003027.g, Lus10024155.g, Lus10032245.g, Lus10035635.g, Lus10036807.g, Lus10017263.g, Lus10021702.g, Lus10004288.g, Lus10042995.g, Lus10038651.g, Lus10016356.g, Lus10003471.g, Lus10031311.g, Lus10019010.g,
Lus10031122.g, Lus10035318.g, Lus10019815.g, Lus10021397.g, Lus10037692.g, Lus10005659.g, Lus10008177.g, Lus10036386.g, Lus10020991.g, Lus10040645.g, Lus10015116.g, Lus10023720.g, Lus10032924.g, Lus10001167.g, Lus10002094.g, Lus10041788.g, Lus10007992.g, Lus10019582.g, Lus10019060.g, Lus10008359.g, Lus10000674.g, Lus10011486.g, Lus10027268.g, Lus10030868.g, Lus10010671.g,
Lus10020509.g, Lus10001740.g, Lus10033158.g, Lus10028533.g, Lus10030235.g, Lus10015210.g, Lus10021486.g, Lus10003162.g, Lus10036146.g, Lus10006956.g, Lus10025355.g, Lus10010309.g, Lus10035801.g, Lus10003829.g, Lus10033953.g, Lus10006288.g, Lus10020945.g, Lus10004240.g, Lus10010501.g, Lus10033180.g, Lus10037862.g, Lus10024893.g, Lus10030915.g, Lus10040440.g, Lus10026868.g,
Lus10025932.g, Lus10028984.g, Lus10003694.g, Lus10018670.g, Lus10023762.g, Lus10034954.g, Lus10030859.g, Lus10011812.g, Lus10000833.g, Lus10036941.g, Lus10011908.g, Lus10007275.g, Lus10004051.g, Lus10024739.g, Lus10029697.g, Lus10005305.g, Lus10023468.g, Lus10008508.g, Lus10027099.g, Lus10003125.g, Lus10006708.g, Lus10010874.g, Lus10002866.g, Lus10033428.g, Lus10012805.g,
Lus10027938.g, Lus10027916.g, Lus10003999.g, Lus10006462.g, Lus10005816.g, Lus10006442.g, Lus10027481.g, Lus10020655.g, Lus10020638.g, Lus10029362.g, Lus10010092.g, Lus10035822.g, Lus10024790.g, Lus10035045.g, Lus10015709.g, Lus10011913.g, Lus10019771.g, Lus10001347.g, Lus10009490.g, Lus10019466.g, Lus10004816.g, Lus10039364.g, Lus10040706.g, Lus10031895.g, Lus10025571.g,
Lus10025827.g, Lus10024315.g, Lus10023671.g, Lus10026098.g, Lus10041444.g, Lus10018609.g, Lus10003988.g, Lus10006120.g, Lus10011136.g, Lus10035026.g, Lus10041892.g, Lus10009333.g, Lus10002504.g, Lus10035619.g, Lus10033547.g, Lus10038372.g, Lus10005157.g, Lus10028640.g, Lus10031470.g, Lus10010758.g, Lus10024733.g, Lus10011346.g, Lus10028173.g, Lus10043428.g, Lus10034878.g,
Lus10012245.g, Lus10036987.g, Lus10023467.g, Lus10002940.g, Lus10000373.g, Lus10002033.g, Lus10030259.g, Lus10028917.g, Lus10025537.g, Lus10022229.g, Lus10034691.g, Lus10006190.g, Lus10035257.g, Lus10005963.g, Lus10015418.g, Lus10015913.g, Lus10031791.g, Lus10035667.g, Lus10017408.g, Lus10019478.g, Lus10036233.g, Lus10010270.g, Lus10025425.g, Lus10021405.g, Lus10025123.g,
Lus10026500.g, Lus10005365.g, Lus10000119.g, Lus10026630.g, Lus10003400.g, Lus10006786.g, Lus10001305.g, Lus10043187.g, Lus10035314.g, Lus10023645.g, Lus10030053.g, Lus10020254.g, Lus10030005.g, Lus10015292.g, Lus10015550.g, Lus10033778.g, Lus10040605.g, Lus10008560.g, Lus10014677.g, Lus10023299.g, Lus10029959.g, Lus10029222.g, Lus10004339.g, Lus10018955.g, Lus10037110.g,
Lus10013178.g, Lus10013652.g, Lus10029932.g, Lus10031879.g, Lus10035181.g, Lus10007509.g, Lus10033053.g, Lus10034513.g, Lus10002822.g, Lus10020894.g, Lus10000579.g, Lus10014467.g, Lus10031826.g, Lus10016134.g, Lus10029828.g, Lus10029258.g, Lus10026232.g, Lus10003946.g, Lus10008184.g, Lus10006863.g, Lus10012451.g, Lus10031461.g, Lus10033217.g, Lus10031143.g, Lus10018106.g,
Lus10031769.g, Lus10003688.g, Lus10006360.g, Lus10005535.g, Lus10007859.g, Lus10011404.g, Lus10021009.g, Lus10007002.g, Lus10030429.g, Lus10012815.g, Lus10027994.g, Lus10018547.g, Lus10018201.g, Lus10015648.g, Lus10036751.g, Lus10040039.g, Lus10013559.g, Lus10021693.g, Lus10011583.g, Lus10021453.g, Lus10017764.g, Lus10002370.g, Lus10039838.g, Lus10003705.g, Lus10021616.g,
Lus10013629.g, Lus10035528.g, Lus10005061.g, Lus10014099.g, Lus10040844.g, Lus10004215.g, Lus10029046.g, Lus10002864.g, Lus10012152.g, Lus10026838.g, Lus10021175.g, Lus10007593.g, Lus10030572.g, Lus10037176.g, Lus10041037.g, Lus10029967.g, Lus10021487.g, Lus10015522.g, Lus10008275.g, Lus10041051.g, Lus10043038.g, Lus10036380.g, Lus10022228.g, Lus10011355.g, Lus10041309.g,
Lus10005627.g, Lus10017755.g, Lus10040651.g, Lus10015005.g, Lus10036306.g, Lus10024620.g, Lus10013452.g, Lus10019220.g, Lus10000724.g, Lus10013962.g, Lus10037129.g, Lus10010769.g, Lus10016730.g, Lus10023631.g, Lus10040390.g, Lus10039790.g, Lus10016109.g, Lus10036381.g, Lus10031912.g, Lus10001648.g, Lus10013023.g, Lus10036963.g, Lus10026887.g, Lus10033668.g, Lus10011459.g,
Lus10002418.g, Lus10025007.g, Lus10039584.g, Lus10005459.g, Lus10041465.g, Lus10034386.g, Lus10011151.g, Lus10042743.g, Lus10026633.g, Lus10033582.g, Lus10036582.g, Lus10014251.g, Lus10022846.g, Lus10032198.g, Lus10029918.g, Lus10041886.g, Lus10016322.g, Lus10018884.g, Lus10029840.g, Lus10011218.g, Lus10011239.g, Lus10014413.g, Lus10043375.g, Lus10035074.g, Lus10036604.g,
Lus10005337.g, Lus10008367.g, Lus10008721.g, Lus10042996.g, Lus10018938.g, Lus10025059.g, Lus10024336.g, Lus10027279.g, Lus10041277.g, Lus10015233.g, Lus10008506.g, Lus10008789.g, Lus10027480.g, Lus10017813.g, Lus10035986.g, Lus10030425.g, Lus10029938.g, Lus10004326.g, Lus10039492.g, Lus10021018.g, Lus10011665.g, Lus10022020.g, Lus10002741.g, Lus10018966.g, Lus10010223.g,
Lus10003467.g, Lus10007311.g, Lus10028747.g, Lus10010336.g, Lus10029886.g, Lus10016126.g, Lus10039528.g, Lus10029452.g, Lus10034302.g, Lus10011383.g, Lus10026458.g, Lus10020560.g, Lus10043157.g, Lus10003437.g, Lus10003625.g, Lus10031359.g, Lus10021474.g, Lus10012496.g, Lus10036228.g, Lus10004740.g, Lus10000731.g, Lus10019761.g, Lus10003675.g, Lus10035701.g, Lus10032225.g,
Lus10017704.g, Lus10016185.g, Lus10016924.g, Lus10018271.g, Lus10019556.g, Lus10039582.g, Lus10004295.g, Lus10025557.g, Lus10009946.g, Lus10021284.g, Lus10043429.g, Lus10029728.g, Lus10006852.g, Lus10032745.g, Lus10034895.g, Lus10036261.g, Lus10028590.g, Lus10000382.g, Lus10019044.g, Lus10022038.g, Lus10002320.g, Lus10043055.g, Lus10034522.g, Lus10040722.g, Lus10036711.g,
Lus10016638.g, Lus10028066.g, Lus10029901.g, Lus10042911.g, Lus10041544.g, Lus10010293.g, Lus10038975.g, Lus10007381.g, Lus10041873.g, Lus10014998.g, Lus10031701.g, Lus10036310.g, Lus10036621.g, Lus10002712.g, Lus10034001.g, Lus10031882.g, Lus10025707.g, Lus10016309.g, Lus10030191.g, Lus10028250.g, Lus10039722.g, Lus10040265.g, Lus10022511.g, Lus10038571.g, Lus10034765.g,
Lus10034314.g, Lus10025101.g, Lus10010819.g, Lus10032499.g, Lus10037354.g, Lus10005373.g, Lus10027654.g, Lus10002084.g, Lus10000614.g, Lus10024588.g, Lus10005640.g, Lus10014930.g, Lus10028438.g, Lus10011566.g, Lus10036291.g, Lus10031314.g, Lus10040575.g, Lus10037480.g, Lus10021439.g, Lus10030109.g, Lus10032943.g, Lus10006044.g, Lus10007133.g, Lus10027366.g, Lus10003447.g,
Lus10040230.g, Lus10015590.g, Lus10041469.g, Lus10024870.g, Lus10036771.g, Lus10042641.g, Lus10042098.g, Lus10000856.g, Lus10009469.g, Lus10030904.g, Lus10001511.g, Lus10011800.g, Lus10028248.g, Lus10002740.g, Lus10029820.g, Lus10010504.g, Lus10036443.g, Lus10002144.g, Lus10034152.g, Lus10019513.g, Lus10009909.g, Lus10039905.g, Lus10008163.g, Lus10018228.g, Lus10026987.g,
Lus10033648.g, Lus10003849.g, Lus10038452.g, Lus10015040.g, Lus10037252.g, Lus10001241.g, Lus10033026.g, Lus10025896.g, Lus10028641.g, Lus10004340.g, Lus10005031.g, Lus10015645.g, Lus10009950.g, Lus10001230.g, Lus10039849.g, Lus10032827.g, Lus10029419.g, Lus10006366.g, Lus10010908.g, Lus10004730.g, Lus10032257.g, Lus10032494.g, Lus10022619.g, Lus10012775.g, Lus10009480.g,
Lus10016692.g, Lus10006760.g, Lus10032877.g, Lus10038985.g, Lus10020517.g, Lus10039523.g, Lus10026878.g, Lus10023155.g, Lus10000855.g, Lus10011917.g, Lus10030132.g, Lus10008747.g, Lus10033822.g, Lus10008788.g, Lus10018107.g, Lus10003233.g, Lus10020325.g, Lus10038884.g, Lus10015129.g, Lus10007506.g, Lus10018965.g, Lus10002731.g, Lus10037122.g, Lus10020485.g, Lus10042572.g,
Lus10019675.g, Lus10040215.g, Lus10000541.g, Lus10023451.g, Lus10012201.g, Lus10008990.g, Lus10016174.g, Lus10025197.g, Lus10031740.g, Lus10015225.g, Lus10008472.g, Lus10033546.g, Lus10005356.g, Lus10023066.g, Lus10023294.g, Lus10021883.g, Lus10017541.g, Lus10002640.g, Lus10036024.g, Lus10006010.g, Lus10003128.g, Lus10028329.g, Lus10010207.g, Lus10040859.g, Lus10022408.g,
Lus10023067.g, Lus10002788.g, Lus10018603.g, Lus10019074.g, Lus10019241.g, Lus10005550.g, Lus10028921.g, Lus10030076.g, Lus10020437.g, Lus10012644.g, Lus10008546.g, Lus10027782.g, Lus10026631.g, Lus10010846.g, Lus10009168.g, Lus10035036.g, Lus10008243.g, Lus10000244.g, Lus10039589.g, Lus10041166.g, Lus10027979.g, Lus10038972.g, Lus10016293.g, Lus10000835.g, Lus10012638.g,
Lus10005923.g, Lus10014908.g, Lus10017142.g, Lus10001695.g, Lus10032404.g, Lus10029064.g, Lus10039123.g, Lus10002760.g, Lus10040771.g, Lus10002726.g, Lus10019528.g, Lus10029588.g, Lus10015876.g, Lus10043269.g, Lus10018587.g, Lus10008637.g, Lus10024758.g, Lus10023611.g, Lus10004268.g, Lus10038935.g, Lus10035046.g, Lus10029276.g, Lus10042635.g, Lus10039426.g, Lus10011419.g,
Lus10015769.g, Lus10025476.g, Lus10012018.g, Lus10031374.g, Lus10002673.g, Lus10014133.g, Lus10033303.g, Lus10021112.g, Lus10027359.g, Lus10030135.g, Lus10041790.g, Lus10029571.g, Lus10026293.g, Lus10026195.g, Lus10018484.g, Lus10041237.g, Lus10005485.g, Lus10037782.g, Lus10026842.g, Lus10011055.g, Lus10014128.g, Lus10017454.g, Lus10008509.g, Lus10011352.g, Lus10033899.g,
Lus10008746.g, Lus10007429.g, Lus10012565.g, Lus10029372.g, Lus10033821.g, Lus10041811.g, Lus10032182.g, Lus10038208.g, Lus10011318.g, Lus10010308.g, Lus10018091.g, Lus10040365.g, Lus10024814.g, Lus10014824.g, Lus10023989.g, Lus10000505.g, Lus10016321.g, Lus10008867.g, Lus10022105.g
